Pathway: ABC transporters - Pelagibacterium halotolerans
KEGG pathway phl02010
Organism: Pelagibacterium halotolerans (Prokaryotes > Bacteria > Alphaproteobacteria > Pelagibacterium)
The steps and any description are KEGG's general ones. This genome's genes are matched to them by orthology.
Class: Environmental Information Processing > Membrane transport

## Interactions and regulation (reference wiring, genes placed by orthology)
  Orthophosphate is linked to the complex of KKY_306 [pstB] + KKY_305 [pstA] + KKY_304 [pstC] + KKY_303 [pstS] (relation type not given).
  Nitrate/Nitrite/Cyanate is linked to the complex of KKY_2389 [nrtC] + KKY_2388 [nrtB] + KKY_2387 [nrtA] (relation type not given).
  Orthophosphoric monoester is linked to the complex of KKY_2815 [phnC] + KKY_2816 [phnE] + KKY_2814 [phnD] (relation type not given).
  Thiamine is linked to the complex of KKY_2428 [thiQ] + KKY_2427 [thiP] (relation type not given).
  Fe3+ is linked to KKY_3816 [afuC]/KKY_443 [afuC] (relation type not given).
  Molybdate is linked to the complex of KKY_2733 [modB] + KKY_2732 [modA] (relation type not given).
  L-Amino acid is linked to the complex of KKY_1289 [aapP]/KKY_3806 [aapP] + KKY_1288 [aapM]/KKY_3805 [aapM] + KKY_1287 [aapQ] (relation type not given).
  Lipoprotein is linked to the complex of KKY_1334 [lolD] + KKY_1333 [lolC_E_F] (relation type not given).
  Putrescine is linked to the complex of KKY_2867 [potI] + KKY_2865 [potG] + KKY_2864 [potF] + KKY_2866 [potH] (relation type not given).
  Lipopolysaccharide is linked to the complex of KKY_3433 [lptB] + KKY_1026 [lptG] + KKY_1027 [lptF] (relation type not given).
  Heme is linked to the complex of KKY_3295 [ccmA] + KKY_3294 [ccmB] + KKY_3293 [ccmC] (relation type not given).
  Maltose/Maltodextrin is linked to the complex of KKY_1264 [msmX] + KKY_424 [malG] + KKY_423 [malF] + KKY_422 [malE] (relation type not given).
  Betaine/Choline/L-Proline is linked to the complex of KKY_330 [proV] + KKY_329 [proW] (relation type not given).
  Betaine/Choline/L-Proline is linked to the complex of KKY_2280 [opuA] + KKY_2279 [opuBD] + KKY_2282 [opuC] (relation type not given).
  Galactose oligosaccharide/Cyclomaltodextrin/Maltodextrin is linked to KKY_1264 [msmX] (relation type not given).
  L-Valine/L-Leucine/L-Isoleucine is linked to the complex of KKY_3649 [livM] + KKY_3059 [livK] (relation type not given).
  Melibiose/Raffinose/Isomaltotriose is linked to the complex of KKY_1264 [msmX] + KKY_3911 [msmG] + KKY_3913 [msmE] (relation type not given).
  Lactose/L-Arabinose is linked to the complex of KKY_985 [lacK] + KKY_984 [lacG] + KKY_983 [lacF] + KKY_982 [lacE] (relation type not given).
  Mannitol/D-Sorbitol is linked to the complex of KKY_1264 [msmX] + KKY_3900 [smoG] + KKY_3899 [smoF] + KKY_3898 [smoE] (relation type not given).
  Urea is linked to the complex of KKY_3547 [urtE] + KKY_3548 [urtD] + KKY_3549 [urtC] + KKY_3550 [urtB] + KKY_3551 [urtA] (relation type not given).
  Sucrose/Maltose/alpha,alpha-Trehalose is linked to the complex of KKY_435 [aglE] + KKY_1264 [msmX] + KKY_436 [aglF] (relation type not given).
  Pectate/D-Galacturonate is linked to the complex of KKY_3015 [togA] + KKY_3016 [togN] + KKY_3017 [togM] + KKY_3014 [togB] (relation type not given).
  Digalacturonate is linked to the complex of KKY_2608 [aguF] + KKY_2609 [aguE] (relation type not given).
  Aldotetraouronic acid is linked to the complex of KKY_165 [lplC] + KKY_166 [lplB] + KKY_164 [lplA] (relation type not given).
  Oligopeptide is linked to the complex of KKY_2519 [oppF] + KKY_2520 [oppD] + KKY_2521 [oppC] + KKY_2522 [oppB] + KKY_2523 [oppA] (relation type not given).
  Cellobiose is linked to KKY_1264 [msmX] (relation type not given).
  alpha-1,5-L-Arabinobiose/alpha-1,5-L-Arabinotriose/alpha-1,5-L-Arabinotetraose is linked to KKY_1264 [msmX] (relation type not given).
  Chitobiose is linked to KKY_1264 [msmX] (relation type not given).
  Phospholipid is linked to the complex of KKY_1055 [mlaF] + KKY_1054 [mlaE] + KKY_1056 [mlaD] (relation type not given).
  Coelichelin/Fe-enterobactin is linked to the complex of KKY_2472 [fepB] + KKY_1166 [fepD] + KKY_1168 [fepC] + KKY_1167 [fepG] (relation type not given).
  D-Glucose/D-Mannose is linked to the complex of KKY_1264 [msmX] + KKY_1272 [gtsC] + KKY_1271 [gtsB] + KKY_1270 [gtsA] (relation type not given).
  Adenosine/Inosine/Uridine is linked to the complex of KKY_19 [bmpA]/KKY_2378 [bmpA] + KKY_22 [nupC] (relation type not given).
  Zinc cation is linked to the complex of KKY_3926 [znuC] + KKY_3925 [znuB] + KKY_3927 [znuA] (relation type not given).
  Zinc cation/Manganese/Fe2+ is linked to the complex of KKY_2313 [troB] + KKY_2315 [troD] + KKY_2314 [troC] + KKY_2312 [troA] (relation type not given).
  D-Xylose is linked to the complex of KKY_1744 [xylG] + KKY_1745 [xylH] + KKY_1746 [xylF] (relation type not given).
  AI-2/D-Ribose/D-Xylose is linked to the complex of KKY_2223 [rbsA] group (KKY_2223 [rbsA], KKY_2594 [rbsA], KKY_285 [rbsA], KKY_3865 [rbsA]) + KKY_287 [rbsB]/KKY_3860 [rbsB] (relation type not given).
  D-Galactofuranose is linked to the complex of KKY_675 [ytfQ] + KKY_674 [ytfR] (relation type not given).
  Cobalt ion is linked to the complex of KKY_128 [cbiQ] + KKY_130 [cbiM] + KKY_127 [cbiO] (relation type not given).
  Nickel is linked to the complex of KKY_128 [cbiQ] + KKY_130 [cbiM] + KKY_127 [cbiO] (relation type not given).
  Biotin is linked to KKY_601 [bioY] (relation type not given).
  Biotin is linked to the complex of KKY_1571 [ecfT] + KKY_601 [bioY] (relation type not given).
  sn-Glycerol 3-phosphate is linked to KKY_2762 [ugpC]/KKY_340 [ugpC]/KKY_3527 [ugpC] (relation type not given).

## Genes
  KKY_3649: ABC-type branched-chain amino acid transport system, permeasecomponent [K01998]
  KKY_3059: branched-chain amino acid ABC transporter, amino acid-binding protein [K01999]
  KKY_330: L-proline glycine betaine ABC transport system permease protein ProV [K02000; EC 7.6.2.9]
  KKY_329: glycine betaine/proline transport system permease protein [K02001]
  KKY_127: cobalt/nickel transport system ATP-binding protein [K02006]
  KKY_130: cobalt/nickel transport system permease protein [K02007]
  KKY_128: cobalt/nickel transport system permease protein [K02008]
  KKY_3816: putrescine transport ATP-binding protein PotA [K02010; EC 7.2.2.7]
  KKY_443: ferric iron ABC transporter, ATP-binding protein [K02010; EC 7.2.2.7]
  KKY_2733: molybdate transport system permease protein [K02018]
  KKY_2732: molybdate transport system substrate-binding protein [K02020]
  KKY_306: phosphate transport ATP-binding protein PstB [K02036; EC 7.3.2.1]
  KKY_304: phosphate transport system permease protein [K02037]
  KKY_305: phosphate transport system permease protein [K02038]
  KKY_303: phosphate transport system substrate-binding protein [K02040]
  KKY_2815: phosphonate ABC transporter ATP-binding protein [K02041; EC 7.3.2.2]
  KKY_2816: phosphonate transport system permease protein [K02042]
  KKY_2814: phosphonate transport system substrate-binding protein [K02044]
  KKY_2428: thiamin ABC transporter, ATPase component / thiamine transport ATP-binding protein thiQ [K02062; EC 7.6.2.15]
  KKY_2427: thiamine transport system permease protein [K02063]
  KKY_1055: phospholipid/cholesterol/gamma-HCH transport system ATP-binding protein [K02065]
  KKY_1054: phospholipid/cholesterol/gamma-HCH transport system permease protein [K02066]
  KKY_1056: phospholipid/cholesterol/gamma-HCH transport system substrate-binding protein [K02067]
  KKY_3295: ABC transporter involved in cytochrome c biogenesis, ATPase component CcmA [K02193; EC 7.6.2.5]
  KKY_3294: heme exporter protein B [K02194]
  KKY_3293: heme exporter protein C [K02195]
  KKY_3292: heme exporter protein D [K02196]
  KKY_601: biotin transport system substrate-specific component [K03523]
  KKY_2762: SN-glycerol-3-phosphate transport ATP-binding protein UgpC [K05816; EC 7.6.2.10]
  KKY_340: SN-glycerol-3-phosphate transport ATP-binding protein UgpC [K05816; EC 7.6.2.10]
  KKY_3527: SN-glycerol-3-phosphate transport ATP-binding protein UgpC [K05816; EC 7.6.2.10]
  KKY_2282: osmoprotectant transport system substrate-binding protein [K05845]
  KKY_2279: L-proline glycine betaine ABC transport system permease protein ProW [K05846]
  KKY_2280: L-proline glycine betaine ABC transport system permease protein ProV [K05847; EC 7.6.2.9]
  KKY_3433: lipopolysaccharide ABC transporter, ATP-binding protein LptB [K06861; EC 7.5.2.5]
  KKY_1027: lipopolysaccharide export system permease protein [K07091]
  KKY_19: putative nucleoside ABC transporter, substrate-binding component [K07335]
  KKY_2378: basic membrane lipoprotein [K07335]
  KKY_1333: lipoprotein-releasing system permease protein [K09808]
  KKY_1334: lipoprotein-releasing system ATP-binding protein [K09810; EC 7.6.2.-]
  KKY_2979: cell division transport system permease protein [K09811]
  KKY_2980: cell division transport system ATP-binding protein [K09812]
  KKY_3927: zinc transport system substrate-binding protein [K09815]
  KKY_3925: zinc transport system permease protein [K09816]
  KKY_3926: zinc ABC transporter, ATP-binding protein ZnuC [K09817; EC 7.2.2.20]
  KKY_1287: amino acid ABC transporter, permease protein [K09970]
  KKY_1288: glutamate aspartate transport system permease protein GltK [K09971]
  KKY_3805: putative amino acid ABC transporter permease protein [K09971]
  KKY_1289: ABC-type polar amino acid transport system, ATPase component [K09972; EC 7.4.2.1]
  KKY_3806: putative amino acid ABC transporter, ATP-binding protein [K09972; EC 7.4.2.1]
  KKY_422: maltose/maltodextrin transport system substrate-binding protein [K10108]
  KKY_423: maltose/maltodextrin transport system permease protein [K10109]
  KKY_424: maltose/maltodextrin transport system permease protein [K10110]
  KKY_1264: maltose/maltodextrin transport ATP-binding protein MalK [K10112; EC 7.5.2.-]
  KKY_3913: N-acetyl-D-glucosamine ABC transport system, sugar-binding protein [K10117]
  KKY_3911: N-acetyl-D-glucosamine ABC transport system, permease protein 2 [K10119]
  KKY_982: lactose/L-arabinose transport system substrate-binding protein [K10188]
  KKY_983: sugar ABC transporter, permease protein [K10189]
  KKY_984: lactose/L-arabinose transport system permease protein [K10190]
  KKY_985: lactose/L-arabinose transport system ATP-binding protein [K10191]
  KKY_3014: oligogalacturonide transport system substrate-binding protein [K10192]
  KKY_3017: oligogalacturonide transport system permease protein [K10193]
  KKY_3016: oligogalacturonide transport system permease protein [K10194]
  KKY_3015: oligogalacturonide transport system ATP-binding protein [K10195]
  KKY_3898: polyol transport system substrate-binding protein [K10227]
  KKY_3899: polyol transport system permease protein [K10228]
  KKY_3900: polyol transport system permease protein [K10229]
  KKY_435: alpha-glucoside transport system substrate-binding protein [K10232]
  KKY_436: alpha-glucoside transport system permease protein [K10233]
  KKY_287: ribose ABC transport system, periplasmic ribose-binding protein RbsB [K10439]
  KKY_3860: sugar binding protein of sugar ABC transporter [K10439]
  KKY_2223: ribose ABC transport system, ATP-binding protein RbsA [K10441; EC 7.5.2.7]
  KKY_2594: ribose ABC transport system, ATP-binding protein RbsA [K10441; EC 7.5.2.7]
  KKY_285: sugar (ribose) ABC transporter ATP-binding protein [K10441; EC 7.5.2.7]
  KKY_3865: ribose ABC transport system, ATP-binding protein RbsA [K10441; EC 7.5.2.7]
  KKY_1746: D-xylose transport system substrate-binding protein [K10543]
  KKY_1745: D-xylose transport system permease protein [K10544]
  KKY_1744: D-xylose transport ATP-binding protein XylG [K10545; EC 7.5.2.10]
  KKY_214: putative multiple sugar transport system substrate-binding protein [K10546]
  KKY_217: putative multiple sugar transport system permease protein [K10547]
  KKY_215: putative multiple sugar transport system ATP-binding protein [K10548; EC 7.5.2.-]
  KKY_674: putative sugar ABC transport system, ATP-binding protein YtfR [K10820; EC 7.5.2.9]
  KKY_2519: oligopeptide transport system ATP-binding protein [K10823]
  KKY_2864: putrescine transport system substrate-binding protein [K11073]
  KKY_2867: putrescine transport system permease protein [K11074]
  KKY_2866: putrescine transport system permease protein [K11075]
  KKY_2865: putrescine transport ATP-binding protein PotG [K11076; EC 7.6.2.16]
  KKY_2312: manganese/zinc/iron transport system substrate-binding protein [K11707]
  KKY_2314: manganese/zinc/iron transport system permease protein [K11708]
  KKY_2315: manganese/zinc/iron transport system permease protein [K11709]
  KKY_2313: manganese ABC transporter, ATP-binding protein SitB [K11710; EC 7.2.2.5]
  KKY_1026: lipopolysaccharide export system permease protein [K11720]
  KKY_3551: urea transport system substrate-binding protein [K11959]
  KKY_3550: urea transport system permease protein [K11960]
  KKY_3549: urea transport system permease protein [K11961]
  KKY_3548: urea transport system ATP-binding protein [K11962]
  KKY_3547: urea transport system ATP-binding protein [K11963]
  KKY_905: microcin C transport system substrate-binding protein [K13893]
  KKY_908: microcin C transport system permease protein [K13894]
  KKY_907: microcin C transport system permease protein [K13895]
  KKY_906: microcin C transport system ATP-binding protein [K13896]
  KKY_2387: nitrate/nitrite transport system substrate-binding protein [K15576]
  KKY_2388: nitrate/nitrite transport system permease protein [K15577]
  KKY_2389: cyanate ABC transporter, ATP-binding protein [K15578; EC 7.3.2.4]
  KKY_2523: oligopeptide transport system substrate-binding protein [K15580]
  KKY_2522: oligopeptide transport system permease protein [K15581]
  KKY_2521: oligopeptide transport system permease protein [K15582]
  KKY_2520: oligopeptide transport system ATP-binding protein [K15583]
  KKY_2307: ATP-binding cassette, subfamily C, bacterial CydC [K16012]
  KKY_2306: ATP-binding cassette, subfamily C, bacterial CydD [K16013]
  KKY_1571: energy-coupling factor transport system permease protein [K16785]
  KKY_2609: alpha-1,4-digalacturonate transport system substrate-binding protein [K17241]
  KKY_2608: alpha-1,4-digalacturonate transport system permease protein [K17242]
  KKY_1270: glucose/mannose transport system substrate-binding protein [K17315]
  KKY_1271: glucose/mannose transport system permease protein [K17316]
  KKY_1272: glucose/mannose transport system permease protein [K17317]
  KKY_164: putative aldouronate transport system substrate-binding protein [K17318]
  KKY_166: putative aldouronate transport system permease protein [K17319]
  KKY_165: putative aldouronate transport system permease protein [K17320]
  KKY_2145: ATP-binding cassette, subfamily B, multidrug efflux pump [K18889]
  KKY_2146: ATP-binding cassette, subfamily B, multidrug efflux pump [K18890]
  KKY_793: ATP-binding protein of ABC transporter [K18893]
  KKY_2472: ferric enterobactin transport system substrate-binding protein [K23185]
  KKY_1166: iron-siderophore transport system permease protein [K23186]
  KKY_1167: iron-siderophore transport system permease protein [K23187]
  KKY_1168: ferric enterobactin transport ATP-binding protein [K23188; EC 7.2.2.17, 7.2.2.-]
  KKY_675: galactofuranose transport system substrate-binding protein [K23508]
  KKY_22: putative nucleoside ABC transporter, permease 2 component [K23536]
  KKY_896: ATP-binding cassette, subfamily B, heavy metal transporter [K24821]
